Organism: Peribacillus deserti. Proteins placed by automatic annotation (unreviewed entries).

Member: D-alanine--D-alanine ligase (EC 6.3.2.4). Genes: ddl (CUU66_21155, A0A2N5M0T8)
  2 D-alanine + ATP = D-alanyl-D-alanine + ADP + phosphate + H(+) [RHEA:11224]
Member: UDP-N-acetylmuramate dehydrogenase (EC 1.3.1.98). Genes: murB (CUU66_20430, A0A2N5M176)
  UDP-N-acetyl-alpha-D-muramate + NADP(+) = UDP-N-acetyl-3-O-(1-carboxyvinyl)-alpha-D-glucosamine + NADPH + H(+) [RHEA:12248]
Member: glutamate racemase (EC 5.1.1.3). Genes: murI (CUU66_09190, A0A2N5M756)
  L-glutamate = D-glutamate [RHEA:12813]
Member: UDP-N-acetylmuramoyl-L-alanine--D-glutamate ligase (EC 6.3.2.9). Genes: murD (CUU66_20405, A0A2N5M1A8)
  UDP-N-acetyl-alpha-D-muramoyl-L-alanine + D-glutamate + ATP = UDP-N-acetyl-alpha-D-muramoyl-L-alanyl-D-glutamate + ADP + phosphate + H(+) [RHEA:16429]
Member: UDP-N-acetylglucosamine 1-carboxyvinyltransferase (EC 2.5.1.7). Genes: murA (CUU66_00490, A0A2N5MBF7), murA (CUU66_00705, A0A2N5MBI9)
  phosphoenolpyruvate + UDP-N-acetyl-alpha-D-glucosamine = UDP-N-acetyl-3-O-(1-carboxyvinyl)-alpha-D-glucosamine + phosphate [RHEA:18681]
Member: UDP-N-acetylmuramate--L-alanine ligase (EC 6.3.2.8). Genes: murC (CUU66_02230, A0A2N5MAX8)
  UDP-N-acetyl-alpha-D-muramate + L-alanine + ATP = UDP-N-acetyl-alpha-D-muramoyl-L-alanine + ADP + phosphate + H(+) [RHEA:23372]
Member: UDP-N-acetylmuramoyl-L-alanyl-D-glutamate--2,6-diaminopimelate ligase (EC 6.3.2.13). Genes: murE (CUU66_20395, A0A2N5M1D8)
  UDP-N-acetyl-alpha-D-muramoyl-L-alanyl-D-glutamate + meso-2,6-diaminopimelate + ATP = UDP-N-acetyl-alpha-D-muramoyl-L-alanyl-gamma-D-glutamyl-meso-2,6-diaminopimelate + ADP + phosphate + H(+) [RHEA:23676]
Member: UDP-N-acetylmuramoyl-tripeptide--D-alanyl-D-alanine ligase (EC 6.3.2.10). Genes: CUU66_22000 (A0A2N5M085), murF (CUU66_21150, A0A2N5M0U1)
  D-alanyl-D-alanine + UDP-N-acetyl-alpha-D-muramoyl-L-alanyl-gamma-D-glutamyl-meso-2,6-diaminopimelate + ATP = UDP-N-acetyl-alpha-D-muramoyl-L-alanyl-gamma-D-glutamyl-meso-2,6-diaminopimeloyl-D-alanyl-D-alanine + ADP + phosphate + H(+) [RHEA:28374]
Member: phospho-N-acetylmuramoyl-pentapeptide-transferase (EC 2.7.8.13). Genes: mraY (CUU66_20400, A0A2N5M144)
  UDP-N-acetyl-alpha-D-muramoyl-L-alanyl-gamma-D-glutamyl-meso-2,6-diaminopimeloyl-D-alanyl-D-alanine + di-trans,octa-cis-undecaprenyl phosphate = di-trans,octa-cis-undecaprenyl diphospho-N-acetyl-alpha-D-muramoyl-L-alanyl-D-glutamyl-meso-2,6-diaminopimeloyl-D-alanyl-D-alanine + UMP [RHEA:28386]
Member: undecaprenyldiphospho-muramoylpentapeptide beta-N-acetylglucosaminyltransferase (EC 2.4.1.227). Genes: murG (CUU66_20425, A0A2N5M172), murG (CUU66_17000, A0A2N5M305)
  di-trans,octa-cis-undecaprenyl diphospho-N-acetyl-alpha-D-muramoyl-L-alanyl-D-glutamyl-meso-2,6-diaminopimeloyl-D-alanyl-D-alanine + UDP-N-acetyl-alpha-D-glucosamine = di-trans,octa-cis-undecaprenyl diphospho-[N-acetyl-alpha-D-glucosaminyl-(1->4)]-N-acetyl-alpha-D-muramoyl-L-alanyl-D-glutamyl-meso-2,6-diaminopimeloyl-D-alanyl-D-alanine + UDP + H(+) [RHEA:31227]
Other members. Genes: CUU66_22590 (A0A2N5LZY4), CUU66_21675 (A0A2N5M0H3), CUU66_20390 (A0A2N5M161), CUU66_20380 (A0A2N5M166), CUU66_18780 (A0A2N5M1M0), CUU66_17985 (A0A2N5M2H4), CUU66_16950 (A0A2N5M344), CUU66_07705 (A0A2N5M856), CUU66_05480 (A0A2N5M9G4), CUU66_00935 (A0A2N5MBK9)

Pathway: peptidoglycan biosynthesis (cell wall biogenesis) in Peribacillus deserti.
